PlantSEED subsystem: Tryptophan metabolism

Organism: Chlamydomonas reinhardtii. PlantSEED functional roles with their genes and reactions; genes were assigned by protein similarity to curated Arabidopsis enzymes.

Anthranilate synthase, amidotransferase component (EC 4.1.3.27)
  genes: Cre14.g620300.t1.2
  L-Glutamine + Chorismate => Pyruvate + L-Glutamate + H+ + Anthranilate
Anthranilate synthase, aminase component (EC 4.1.3.27)
  genes: Cre06.g306601.t1.1
  L-Glutamine + Chorismate => Pyruvate + L-Glutamate + H+ + Anthranilate
Anthranilate phosphoribosyltransferase (EC 2.4.2.18)
  genes: Cre10.g429150.t1.2
  Anthranilate + PRPP => PPi + N-5-phosphoribosyl-anthranilate
Phosphoribosylanthranilate isomerase (EC 5.3.1.24)
  genes: Cre12.g519000.t1.1
  N-5-phosphoribosyl-anthranilate <=> 1-(2-carboxyphenylamino)-1-deoxyribulose 5-phosphate
Indole-3-glycerol phosphate synthase (EC 4.1.1.48)
  genes: Cre13.g602350.t1.2
  H+ + 1-(2-carboxyphenylamino)-1-deoxyribulose 5-phosphate => H2O + CO2 + Indoleglycerol phosphate
Tryptophan synthase beta chain (EC 4.2.1.20)
  genes: Cre03.g161400.t1.2
  L-Serine + indol => H2O + L-Tryptophan

Class: Amino acids

MetaCyc pathways covered: L-tryptophan biosynthesis